One subsystem of EMBL GEMs Alteromonas lipolytica JW12, a genome-scale metabolic model of Alteromonas lipolytica JW12: 6 reactions and 5 genes.
The model file names no subsystems; reactions are grouped by the subsystem or pathway that their identifiers have in BiGG, VMH, KEGG or MetaCyc, so a group may be only a fragment of its pathway.

1. Palmitoyl CoA desaturase  n C160CoA   n C161CoA, EC 1.14.19.1
   H+ + NADPH + O2 + Palmitoyl-CoA (n-C16:0CoA) -> 2 H2O + Hexadecenoyl-CoA (n-C16:1CoA) + NADP+  (cytosol)
   Genes: WP_070177931.1

2. Stearoyl CoA desaturase  n C180CoA   n C181CoA, EC 1.14.19.1
   H+ + NADPH + O2 + Stearoyl-CoA (n-C18:0CoA) -> 2 H2O + NADP+ + Octadecenoyl-CoA (n-C18:1CoA)  (cytosol)
   Genes: WP_070177931.1

3. Fatty acid oxidation (tetradecanoate)
   ATP + 7 CoA + 6 FAD + 6 H2O + 6 NAD+ + Tetradecanoate (n-C14:0) -> 7 Acetyl-CoA + AMP + 6 FADH2 + 6 H+ + 6 NADH + Diphosphate  (cytosol)
   Genes: WP_070175628.1 and WP_070176209.1 and WP_070176401.1 and WP_070176402.1

4. Fatty acid oxidation (n-C16:0)
   ATP + 8 CoA + 7 FAD + 7 H2O + Hexadecanoate (n-C16:0) + 7 NAD+ -> 8 Acetyl-CoA + AMP + 7 FADH2 + 7 H+ + 7 NADH + Diphosphate  (cytosol)
   Genes: WP_070175628.1 and WP_070176209.1 and WP_070176401.1 and WP_070176402.1

5. Fatty acid oxidation (octadecanoate)
   ATP + 9 CoA + 8 FAD + 8 H2O + 8 NAD+ + Octadecanoate (n-C18:0) -> 9 Acetyl-CoA + AMP + 8 FADH2 + 8 H+ + 8 NADH + Diphosphate  (cytosol)
   Genes: WP_070175628.1 and WP_070176209.1 and WP_070176401.1 and WP_070176402.1

6. PLCD
   H2O + Phosphatidyl 1D myo inositol -> 1,2-Diacyl-sn-glycerol (dihexadecanoyl, n-C16:0) + H+ + 1D-myo-Inositol 1-phosphate  (cytosol)

Subsystem: Fatty Acid Metabolism